One subsystem of Pitalicum (Penicillium-GEMs), a genome-scale metabolic model of Penicillium italicum: 3 reactions and 4 genes.
The model file names no subsystems; reactions are grouped by the subsystem or pathway that their identifiers have in BiGG, VMH, KEGG or MetaCyc, so a group may be only a fragment of its pathway.

reaction | equation | compartment | EC | gene rule | PMID
no name _4.3.1.17-RXN | L-serine => pyruvate + ammonium | CCO-CYTOSOL | - | KGO73491.1 | -
no name ENZRXN-2664 | L-serine + (1S,2R)-1-C-(indol-3-yl)glycerol 3-phosphate <=> L-tryptophan + H2O + D-glyceraldehyde 3-phosphate | CCO-CYTOSOL | - | KGO72117.1 | -
choline monooxygenase (NADP) | NADP+ + choline <=> NADPH + H+ + betaine aldehyde | CCO-CYTOSOL | - | KGO69796.1 or KGO75466.1 | -

Genes: KGO73491.1, KGO72117.1, KGO69796.1, KGO75466.1

Subsystem: Glycine, serine and threonine metabolism